Organism: Physcomitrium patens
Source: MapMan bin assignment (MapMan store resource 542)

Genes assigned to this bin (11):
pp3c21_17170v3.1, pp3c21_17300v3.1, pp3c21_17320v3.1, pp3c2_26580v3.1, pp3c5_20100v3.1, pp3c5_20340v3.1, pp3c5_20690v3.1, pp3c6_7400v3.1, pp3c6_7500v3.1, pp3c8_2420v3.1, pp3c9_18440v3.1

MapMan bin: Cytoskeleton organisation > microtubular network > alpha-beta-Tubulin heterodimer > component beta-Tubulin
Identifier: 20.1.1.2
Parent bin: Cytoskeleton organisation > microtubular network > alpha-beta-Tubulin heterodimer
